EMBL GEMs Kushneria marisflavi SW32: Lipopolysaccharide Biosynthesis / Recycling
Organism: Kushneria marisflavi SW32
33 reactions and 26 genes.
The model file names no subsystems; reactions are grouped by the subsystem or pathway that their identifiers have in BiGG, VMH, KEGG or MetaCyc, so a group may be only a fragment of its pathway.

1. 3-deoxy -D-manno-octulosonic -acid 8-phosphate synthase, EC 2.5.1.55
   D-Arabinose 5-phosphate + H2O + Phosphoenolpyruvate -> 3-Deoxy-D-manno-octulosonate 8-phosphate + Phosphate  (cytosol)
   Genes: WP_086899560.1

2. 3-deoxy-manno-octulosonate-8-phosphatase, EC 3.1.3.45
   H2O + 3-Deoxy-D-manno-octulosonate 8-phosphate -> 3-Deoxy-D-manno-2-octulosonate + Phosphate  (cytosol)
   Genes: WP_086901379.1

3. 3-deoxy-manno-octulosonate cytidylyltransferase, EC 2.7.7.38
   CTP + 3-Deoxy-D-manno-2-octulosonate -> CMP-3-deoxy-D-manno-octulosonate + Diphosphate  (cytosol)
   Genes: WP_086899095.1

4. 3-deoxy-D-manno-octulosonic acid transferase, EC 2.4.99.12
   CMP-3-deoxy-D-manno-octulosonate + 2,3,2'3'-Tetrakis(beta-hydroxymyristoyl)-D-glucosaminyl-1,6-beta-D-glucosamine 1,4'-bisphosphate -> CMP + H+ + KDO-lipid IV(A)  (cytosol)
   Genes: WP_086900222.1

5. 3-deoxy-D-manno-octulosonic acid transferase, EC 2.4.99.13
   CMP-3-deoxy-D-manno-octulosonate + KDO-lipid IV(A) -> CMP + H+ + KDO(2)-lipid IV(A)  (cytosol)
   Genes: WP_086900222.1

6. Endotoxin Synthesis (lauroyl transferase), EC 2.3.1.241
   Dodecanoyl-ACP (n-C12:0ACP) + KDO(2)-lipid IV(A) -> Acyl carrier protein + KDO(2)-lipid IV(A) with laurate  (cytosol)
   Genes: WP_086901058.1 or WP_086901073.1

7. UDP-N-acetylglucosamine acyltransferase, EC 2.3.1.129
   (R)-3-Hydroxytetradecanoyl-[acyl-carrier protein] + UDP-N-acetyl-D-glucosamine <-> Acyl carrier protein + UDP-3-O-(3-hydroxytetradecanoyl)-N-acetylglucosamine  (cytosol)
   Genes: WP_086900922.1 or (WP_019951639.1 and WP_086900922.1)

8. UDP-3-O-acetylglucosamine deacetylase, EC 3.5.1.108
   H2O + UDP-3-O-(3-hydroxytetradecanoyl)-N-acetylglucosamine -> Acetate + UDP-3-O-(3-hydroxytetradecanoyl)-D-glucosamine  (cytosol)
   Genes: WP_086901409.1

9. UDP-3-O-(3-hydroxymyristoyl)glucosamine acyltransferase, EC 2.3.1.191
   (R)-3-Hydroxytetradecanoyl-[acyl-carrier protein] + UDP-3-O-(3-hydroxytetradecanoyl)-D-glucosamine -> Acyl carrier protein + H+ + UDP-2,3-bis(3-hydroxytetradecanoyl)glucosamine  (cytosol)
   Genes: WP_086900921.1

10. Lipid A disaccaride synthase, EC 2.4.1.182
   2,3-Bis(3-hydroxytetradecanoyl)-beta-D-glucosaminyl 1-phosphate + UDP-2,3-bis(3-hydroxytetradecanoyl)glucosamine -> H+ + Lipid A Disaccharide + UDP  (cytosol)
   Genes: WP_086900923.1

11. Tetraacyldisaccharide 4'kinase, EC 2.7.1.130
   ATP + Lipid A Disaccharide -> ADP + H+ + 2,3,2'3'-Tetrakis(beta-hydroxymyristoyl)-D-glucosaminyl-1,6-beta-D-glucosamine 1,4'-bisphosphate  (cytosol)
   Genes: WP_086899097.1

12. UDP-sugar hydrolase, EC 3.6.1.54
   H2O + UDP-2,3-bis(3-hydroxytetradecanoyl)glucosamine -> 2 H+ + 2,3-Bis(3-hydroxytetradecanoyl)-beta-D-glucosaminyl 1-phosphate + UMP  (cytosol)
   Genes: WP_086899038.1 or WP_086900680.1

13. Endotoxin Synthesis (myristoyl transferase), EC 2.3.1.243
   KDO(2)-lipid IV(A) with laurate + Myristoyl-ACP (n-C14:0ACP) -> Acyl carrier protein + KDO(2)-lipid (A)  (cytosol)

14. Heptosyltransferase I (LPS core synthesis), EC 2.4
   ADP-L-glycero-D-manno-heptose + KDO(2)-lipid (A) -> ADP + H+ + Heptosyl-kdo2-lipidA  (cytosol)
   Genes: WP_086900223.1

15. Heptosyltransferase II (LPS core synthesis), EC 2
   ADP-L-glycero-D-manno-heptose + Heptosyl-kdo2-lipidA -> ADP + H+ + Heptosyl-heptosyl-kdo2-lipidA  (cytosol)
   Genes: WP_086900223.1 or WP_086901777.1

16. Glucosyltransferase (LPS core synthesis) (glucosyl-(1->4Hep1)-heptosyl-(1->3)-heptosyl-(1->5)-kdo2-lipidA)
   Heptosyl-heptosyl-kdo2-lipidA + UDPglucose -> H+ + UDP + Glucosyl-heptosyl-heptosyl-kdo2-lipidA  (cytosol)
   Genes: WP_086900226.1

17. Heptosyltransferase (LPS core synthesis) (heptosyl-(1->3Hep2)-glucosyl-(1->4Hep1)-heptosyl-(1->3)-heptosyl-(1->5)-kdo2-lipidA)
   ADP-L-glycero-D-manno-heptose + Glucosyl-heptosyl-heptosyl-kdo2-lipidA -> ADP + H+ + Heptosyl-glucosyl-heptosyl-heptosyl-kdo2-lipidA  (cytosol)

18. Geobacter metallireucens modelified lipid A transport via ABC system (periplasm)
   ATP [cytosol] + H2O [cytosol] + Heptosyl-glucosyl-heptosyl-heptosyl-kdo2-lipidA [cytosol] -> ADP [cytosol] + H+ [cytosol] + Phosphate [cytosol] + Heptosyl-glucosyl-heptosyl-heptosyl-kdo2-lipidA [periplasm]
   Genes: WP_086901807.1

19. 4-amino-4-deoxy-L-arabinotransferase (LPS lipid A modification, periplasmic face of membrane))
   Undecaprenyl phosphate-4-amino-4-deoxy-L-arabinose + Heptosyl-glucosyl-heptosyl-heptosyl-kdo2-lipidA -> Undecaprenyl phosphate + 4-Amino-4-deoxy-L-arabinose modified core oligosaccharide lipid A (G. metallireducens, variant 1)  (periplasm)

20. G. metallireducens core lipid A transport via ABC system (periplasm to extracellular)
   ATP [cytosol] + H2O [cytosol] + 4-Amino-4-deoxy-L-arabinose modified core oligosaccharide lipid A (G. metallireducens, variant 1) [periplasm] -> ADP [cytosol] + H+ [cytosol] + Phosphate [cytosol] + 4-Amino-4-deoxy-L-arabinose modified core oligosaccharide lipid A (G. metallireducens, variant 1) [extracellular space]

21. Undecaprenyl phosphate transport (cytoplasm to periplasm)
   Undecaprenyl phosphate [periplasm] -> Undecaprenyl phosphate [cytosol]

22. Galactosyltransferase LPS O antigen biosynthesis
   Undecaprenyl phosphate + UDPgalactose -> UMP + Undecaprenyl-diphosphate-galactose  (cytosol)

23. Rhamnosyl transferase LPS O antigen biosynthesis
   DTDP-L-rhamnose + Undecaprenyl-diphosphate-galactose -> DTDP + H+ + Undecaprenyl-diphosphate-galactose-rhamnose  (cytosol)

24. Mannosyl transferase LPS O antigen biosynthesis
   GDP-D-mannose + Undecaprenyl-diphosphate-galactose-rhamnose -> GDP + H+ + Undecaprenyl-diphosphate-galactose-rhamnose-mannose  (cytosol)

25. Abequosyl transferase LPS O antigen biosynthesis
   Undecaprenyl-diphosphate-galactose-rhamnose-mannose + CDP-abequose -> CDP + H+ + Undecaprenyl diphosphate galactose-rhamnose-mannose-abequose  (cytosol)

26. Sedoheptulose 7-phosphate isomerase, EC 5.3.1.28
   Sedoheptulose 7-phosphate -> D-Glycero-D-manno-heptose 7-phosphate  (cytosol)
   Genes: WP_086900434.1 or WP_086901392.1 or WP_086901467.1

27. D-glycero-D-manno-heptose 7-phosphate kinase
   ATP + D-Glycero-D-manno-heptose 7-phosphate -> ADP + D-Glycero-D-manno-heptose 1,7-bisphosphate + H+  (cytosol)
   Genes: WP_086621613.1 or WP_086901086.1 or WP_086901775.1

28. D-glycero-D-manno-heptose 1,7-bisphosphate phosphatase
   D-Glycero-D-manno-heptose 1,7-bisphosphate + H2O -> D-Glycero-D-manno-heptose 1-phosphate + Phosphate  (cytosol)

29. D-glycero-D-manno-hepose 1-phosphate adenyltransferase, EC 2.7.7.70
   ATP + D-Glycero-D-manno-heptose 1-phosphate + H+ -> ADP-D-glycero-D-manno-heptose + Diphosphate  (cytosol)
   Genes: WP_086621613.1 or WP_086901086.1 or WP_086901775.1

30. ADP-D-glycero-D-manno-heptose epimerase, EC 5.1.3.20
   ADP-D-glycero-D-manno-heptose -> ADP-L-glycero-D-manno-heptose  (cytosol)
   Genes: WP_086900229.1

31. UDP-glucuronate C-4'' decarboxylase, EC 1.1.1.305
   NAD+ + UDP-D-glucuronate -> CO2 + NADH + UDP-4-keto-pyranose  (cytosol)

32. UDP-4''-ketopentose:UDP-4-amino-4-deoxy-L-arabinose aminotransferase, EC 2.6.1.87
   L-Glutamate + UDP-4-keto-pyranose <-> 2-Oxoglutarate + Uridine 5''-diphospho-{beta}-4-deoxy-4-amino-L-arabinose  (cytosol)
   Genes: WP_086899419.1

33. Transport (cytoplasm to periplasm)
   Undecaprenyl phosphate-4-amino-4-deoxy-L-arabinose [cytosol] -> Undecaprenyl phosphate-4-amino-4-deoxy-L-arabinose [periplasm]

Genes: WP_086900229.1, WP_086901058.1, WP_086901073.1, WP_086900226.1, WP_086901807.1, WP_086621613.1, WP_086901086.1, WP_086901775.1, WP_086900223.1, WP_086901777.1, WP_086899095.1, WP_086901379.1, WP_086899560.1, WP_086900923.1, WP_086900222.1, WP_086900434.1, WP_086901392.1, WP_086901467.1, WP_086899097.1, WP_086900921.1, WP_086900922.1, WP_019951639.1, WP_086899419.1, WP_086901409.1, WP_086899038.1, WP_086900680.1